A KEGG organism pathway
Organism: Enterocloster clostridioformis (Prokaryotes > Bacteria > Clostridia > Enterocloster)
The steps and any description are KEGG's general ones. This genome's genes are matched to them by orthology.
Only part of this genome's gene assignments is listed here.

## Reactions
- 3-Phospho-D-glyceroyl phosphate => D-Glyceraldehyde 3-phosphate. D-Glyceraldehyde 3-phosphate + Orthophosphate + NAD+ <=> 3-Phospho-D-glyceroyl phosphate + NADH + H+ (R01061, EC 1.2.1.12). Catalysed by glyceraldehyde 3-phosphate dehydrogenase (phosphorylating): gap (QMP25_40730).
- D-Fructose 6-phosphate + D-Glyceraldehyde 3-phosphate <=> D-Erythrose 4-phosphate + D-Xylulose 5-phosphate (R01067, EC 2.2.1.1). Catalysed by transketolase: QMP25_40195.
- D-Erythrose 4-phosphate + D-Fructose 6-phosphate => Sedoheptulose 7-phosphate + D-Glyceraldehyde 3-phosphate. Sedoheptulose 7-phosphate + D-Glyceraldehyde 3-phosphate <=> D-Erythrose 4-phosphate + D-Fructose 6-phosphate (R08575, EC 2.2.1.2). Catalysed by transaldolase: fsa (QMP25_19490), fsa (QMP25_31385).
- Sedoheptulose 7-phosphate + D-Glyceraldehyde 3-phosphate <=> D-Ribose 5-phosphate + D-Xylulose 5-phosphate (R01641, EC 2.2.1.1). Catalysed by transketolase: QMP25_40195.
- D-Ribose 5-phosphate <=> D-Ribulose 5-phosphate (R01056, EC 5.3.1.6). Catalysed by ribose 5-phosphate isomerase B: rpiB (QMP25_31595), rpiB (QMP25_34230).
- D-Xylulose 5-phosphate => D-Ribulose 5-phosphate. D-Ribulose 5-phosphate <=> D-Xylulose 5-phosphate (R01529, EC 5.1.3.1). Catalysed by ribulose-phosphate 3-epimerase: rpe (QMP25_06405).
- Pyruvate => Phosphoenolpyruvate. ATP + Pyruvate + Orthophosphate <=> AMP + Phosphoenolpyruvate + Diphosphate (R00206, EC 2.7.9.1). Catalysed by pyruvate, orthophosphate dikinase: ppdK (QMP25_36680).
- Oxaloacetate => Phosphoenolpyruvate. ATP + Oxaloacetate <=> ADP + Phosphoenolpyruvate + CO2 (R00341, EC 4.1.1.49). Catalysed by phosphoenolpyruvate carboxykinase (ATP): pckA (QMP25_11650).

The pathway described above: Carbon fixation in photosynthetic organisms - Enterocloster clostridioformis
KEGG pathway eclf00710
Class: Metabolism > Energy metabolism
